Organism: Oryza sativa ssp. indica
Source: MapMan bin assignment (PLAZA 5.0)

Genes assigned to this bin (1):
- OsR498G0101172500.01

MapMan bin: Cell cycle organisation > mitosis and meiosis > chromatin condensation > condensin I complex > component CAP-H
Identifier: 13.3.1.2.3
Parent bin: Cell cycle organisation > mitosis and meiosis > chromatin condensation > condensin I complex
